# Integrated stress response (ISR) signaling pathway - Micropterus salmoides (largemouth bass)
KEGG pathway msam04156
Organism: Micropterus salmoides (largemouth bass) (Eukaryotes > Animals > Fishes > other Teleostei)
The steps and any description are KEGG's general ones. This genome's genes are matched to them by orthology.
Class: Cellular Processes > Cell growth and death

## Genes
eif2s1b (119909531): eukaryotic translation initiation factor 2 subunit 1b [K03237]
eif2s2 (119905693): translation initiation factor 2 subunit 2 [K03238]
eif2b1 (119914488): translation initiation factor eIF-2B subunit alpha [K03239]
eif2b5 (119902487): translation initiation factor eIF-2B subunit epsilon [K03240]
eif2b3 (119902125): translation initiation factor eIF-2B subunit gamma [K03241]
eif2s3 (119896754): translation initiation factor 2 subunit 3 [K03242]
eif2b4 (119909101): translation initiation factor eIF-2B subunit delta [K03680]
eif2b2 (119909243): translation initiation factor eIF-2B subunit beta [K03754]
hspa9 (119888487): stress-70 protein, mitochondrial [K04043]
hspd1 (119904561): 60 kDa heat shock protein, mitochondrial [K04077; EC 5.6.1.7]
hsp90aa1.1 (119908886): LOW QUALITY PROTEIN: heat shock protein HSP 90-alpha 1 [K04079]
hsp90aa1.2 (119908887): heat shock protein 90, alpha (cytosolic), class A member 1, tandem duplicate 2 [K04079]
hsp90ab1 (119909529): heat shock protein HSP 90-beta [K04079]
atf4b (119885408): activating transcription factor 4b [K04374]
atf4a (119898630): cyclic AMP-dependent transcription factor ATF-4 isoform X1 [K04374]
ddit3 (119886641): DNA damage-inducible transcript 3 protein [K04452]
hdr (119892131): hematopoietic death receptor isoform X1 [K04722]
tnfrsfa (119914185): tumor necrosis factor receptor superfamily, member a isoform X1 [K04722]
119918688: tumor necrosis factor receptor superfamily member 10A/B [K04722]
ppp1cc (119892165): serine/threonine-protein phosphatase PP1-gamma catalytic subunit A [K06269; EC 3.1.3.16]
ppp1caa (119893886): protein phosphatase 1, catalytic subunit, alpha isozyme a [K06269; EC 3.1.3.16]
119908532: serine/threonine-protein phosphatase PP1-beta catalytic subunit-like [K06269; EC 3.1.3.16]
119910321: serine/threonine-protein phosphatase PP1-beta catalytic subunit-like [K06269; EC 3.1.3.16]
119911846: serine/threonine-protein phosphatase PP1-beta catalytic subunit [K06269; EC 3.1.3.16]
ppp1cab (119915534): protein phosphatase 1, catalytic subunit, alpha isozyme b [K06269; EC 3.1.3.16]
119905919: serine/threonine-protein kinase mTOR [K07203; EC 2.7.11.1]
rptor (119899739): regulatory-associated protein of mTOR isoform X1 [K07204]
chac1 (119908765): glutathione-specific gamma-glutamylcyclotransferase 1 isoform X1 [K07232; EC 4.3.2.7]
119910748: glutathione-specific gamma-glutamylcyclotransferase 1-like isoform X1 [K07232; EC 4.3.2.7]
chac2 (119915928): putative glutathione-specific gamma-glutamylcyclotransferase 2 [K07232; EC 4.3.2.7]
mlst8 (119915629): target of rapamycin complex subunit lst8 [K08266]
ddit4 (119915826): DNA damage-inducible transcript 4 protein [K08270]
119887495: gamma-aminobutyric acid receptor-associated protein-like 2 [K08341]
119890309: gamma-aminobutyric acid receptor-associated protein-like 2 [K08341]
gabarapl2 (119894273): gamma-aminobutyric acid receptor-associated protein-like 2 [K08341]
zgc:92606 (119897470): gamma-aminobutyric acid receptor-associated protein-like 1 [K08341]
gabarapa (119912074): GABA(A) receptor-associated protein a [K08341]
119884343: LOW QUALITY PROTEIN: lon protease homolog, mitochondrial-like [K08675; EC 3.4.21.53]
lonp1 (119901288): lon protease homolog, mitochondrial [K08675; EC 3.4.21.53]
119901289: lon protease homolog, mitochondrial-like [K08675; EC 3.4.21.53]
eif2ak3 (119910044): eukaryotic translation initiation factor 2-alpha kinase 3 [K08860; EC 2.7.11.1]
atf3 (119908730): cyclic AMP-dependent transcription factor ATF-3 [K09032]
119882638: uncharacterized protein LOC119882638 [K09044]
hspa5 (119914179): endoplasmic reticulum chaperone BiP [K09490; EC 5.6.1.10]
telo2 (119916169): telomere length regulation protein TEL2 homolog [K11137]
akt1s1 (119894016): uncharacterized protein akt1s1 [K16184]
eif2ak1 (119915416): eukaryotic translation initiation factor 2-alpha kinase 1 isoform X1 [K16194; EC 2.7.11.1]
119916938: interferon-induced, double-stranded RNA-activated protein kinase-like isoform X1 [K16195; EC 2.7.11.1]
119916939: interferon-induced, double-stranded RNA-activated protein kinase-like isoform X1 [K16195; EC 2.7.11.1]
119916940: interferon-induced, double-stranded RNA-activated protein kinase-like [K16195; EC 2.7.11.1]
eif2ak4 (119909896): LOW QUALITY PROTEIN: eIF-2-alpha kinase GCN2 [K16196; EC 2.7.11.1]
ppp1r15b (119885765): protein phosphatase 1 regulatory subunit 15B [K17558]
ppp1r15b (119893538): protein phosphatase 1 regulatory subunit 15B [K17558]
trib3 (119885997): tribbles homolog 3 [K19518]
grb10b (119897904): growth factor receptor-bound protein 10 isoform X1 [K20064]
119906981: growth factor receptor-bound protein 10-like isoform X1 [K20064]
si:dkeyp-97e7.9 (119885635): DEP domain-containing mTOR-interacting protein [K20402]
deptor (119897843): DEP domain-containing mTOR-interacting protein isoform X1 [K20402]
119882161: TELO2-interacting protein 1 [K20403]
tti1 (119905945): TELO2-interacting protein 1 homolog isoform X1 [K20403]
fgf21 (119916362): fibroblast growth factor 21 [K22429]
chchd2 (119882390): coiled-coil-helix-coiled-coil-helix domain-containing protein 2 isoform X1 [K22758]
119914355: coiled-coil-helix-coiled-coil-helix domain-containing protein 10, mitochondrial-like [K22759]
oma1 (119901025): metalloendopeptidase OMA1, mitochondrial [K23010; EC 3.4.24.-]
